L-kynurenine degradation in Geodermatophilus dictyosporus

Class: Amino-acid degradation. Proteins placed by automatic annotation (unreviewed entries).

Sub-pathway: L-alanine and anthranilate from L-kynurenine
Step 1 of 1: kynureninase (EC 3.7.1.3). Genes: kynU (SAMN05660464_3720, A0A1I5RU31)
  3-hydroxy-L-kynurenine + H2O = 3-hydroxyanthranilate + L-alanine + H(+) [RHEA:25143]
  L-kynurenine + H2O = anthranilate + L-alanine + H(+) [RHEA:16813]
